Flagellar assembly - Pseudomonas pergaminensis
KEGG pathway ppeg02040
Organism: Pseudomonas pergaminensis (Prokaryotes > Bacteria > other Gammaproteobacteria > Pseudomonas)
Projected from a reference pathway through KEGG orthologs, so not all of it need apply to this organism.
Class: Cellular Processes > Cell motility

## Genes
  fliE (KUA23_21645): flagellar hook-basal body complex protein FliE [K02408]
  fliF (KUA23_21640): flagellar M-ring protein FliF [K02409]
  fliG (KUA23_21635): flagellar motor switch protein FliG [K02410]
  fliH (KUA23_21630): flagellar assembly protein FliH [K02411]
  fliI (KUA23_21625): flagellar protein export ATPase FliI [K02412; EC 7.4.2.8]
  fliJ (KUA23_21620): flagella biosynthesis chaperone FliJ [K02413]
  KUA23_21600: flagellar hook-length control protein FliK [K02414]
  fliL (KUA23_21595): flagellar basal body-associated protein FliL [K02415]
  fliL (KUA23_28830): flagellar basal body-associated protein FliL [K02415]
  fliM (KUA23_21590): flagellar motor switch protein FliM [K02416]
  fliN (KUA23_21585): flagellar motor switch protein FliN [K02417]
  KUA23_22445: FliM/FliN family flagellar motor switch protein [K02417]
  fliO (KUA23_21580): flagellar biosynthetic protein FliO [K02418]
  fliP (KUA23_21575): flagellar type III secretion system pore protein FliP [K02419]
  fliQ (KUA23_21570): flagellar biosynthesis protein FliQ [K02420]
  fliR (KUA23_21565): flagellar type III secretion system protein FliR [K02421]
  flhA (KUA23_21530): flagellar biosynthesis protein FlhA [K02400]
  flhB (KUA23_21560): flagellar biosynthesis protein FlhB [K02401]
  flgA (KUA23_23050): flagellar basal body P-ring formation protein FlgA [K02386]
  flgB (KUA23_23035): flagellar basal body rod protein FlgB [K02387]
  flgC (KUA23_23030): flagellar basal body rod protein FlgC [K02388]
  flgD (KUA23_23025): flagellar hook assembly protein FlgD [K02389]
  flgE (KUA23_23020): flagellar hook protein FlgE [K02390]
  KUA23_21725: flagellar basal body rod protein FlgF [K02391]
  flgG (KUA23_21720): flagellar basal-body rod protein FlgG [K02392]
  flgH (KUA23_21715): flagellar basal body L-ring protein FlgH [K02393]
  KUA23_21710: flagellar basal body P-ring protein FlgI [K02394]
  flgJ (KUA23_21705): flagellar assembly peptidoglycan hydrolase FlgJ [K02395]
  flgK (KUA23_21700): flagellar hook-associated protein FlgK [K02396]
  KUA23_21695: flagellar hook-associated protein 3 [K02397]
  KUA23_05945: OmpA family protein [K21218]
  KUA23_21685: flagellin [K02406]
  fliD (KUA23_21675): flagellar filament capping protein FliD [K02407]
  fliS (KUA23_21670): flagellar export chaperone FliS [K02422]
  KUA23_21665: flagellar protein FliT [K02423]
  motA (KUA23_02600): flagellar motor stator protein MotA [K02556]
  KUA23_21490: flagellar motor protein [K02556]
  motB (KUA23_02605): flagellar motor protein MotB [K02557]
  motD (KUA23_21485): flagellar motor protein MotD [K02557]
  flgM (KUA23_23055): flagellar biosynthesis anti-sigma factor FlgM [K02398]
  KUA23_23060: flagellar protein FlgN [K02399]
  tcyJ (KUA23_01175): cystine ABC transporter substrate-binding protein [K02424]
  KUA23_28535: transporter substrate-binding domain-containing protein [K02424]
  rpoD (KUA23_27345): RNA polymerase sigma factor RpoD [K03086]
  KUA23_21660: sigma-54 dependent transcriptional regulator [K10941]
  KUA23_04645: RNA polymerase factor sigma-54 [K03092]
  KUA23_21650: sigma-54 dependent transcriptional regulator [K10943]
  fliA (KUA23_21515): RNA polymerase sigma factor FliA [K02405]

## Related pathways
  Bacterial chemotaxis; Bacterial secretion system
